A KEGG organism pathway
Organism: Rhodoluna lacicola (Prokaryotes > Bacteria > Actinomycetota > Rhodoluna)
The steps and any description are KEGG's general ones. This genome's genes are matched to them by orthology.

[Reactions]
- 3-Chloro-2-methyldienelactone => 3-Chloro-2-methylmaleylacetate. 3-Chloro-2-methyldienelactone + H2O <=> 3-Chloro-2-methylmaleylacetate (R09220, EC 3.1.1.45). Catalysed by carboxymethylenebutenolidase: Rhola_00000940.
- 2-Chloro-5-methyl-cis-dienelactone => 2-Chloro-5-methylmaleylacetate. 2-Chloro-5-methyl-cis-dienelactone + H2O <=> 2-Chloro-5-methylmaleylacetate (R09222, EC 3.1.1.45). Catalysed by carboxymethylenebutenolidase: Rhola_00000940.

This pathway is Toluene degradation - Rhodoluna lacicola.
KEGG pathway rla00623
Class: Metabolism > Xenobiotics biodegradation and metabolism
